Organism: Callorhinus ursinus. Proteins placed by automatic annotation (unreviewed entries).

Sub-pathway: isocitrate from oxaloacetate
Step 1 of 2: citrate synthase (unknown stereospecificity) (EC 2.3.3.16); citrate (Si)-synthase (EC 2.3.3.1). Genes: CS (A0A3Q7PZS7)
  oxaloacetate + acetyl-CoA + H2O = citrate + CoA + H(+) [RHEA:16845]
Step 2 of 2: aconitate hydratase (EC 4.2.1.3). Genes: ACO2 (A0A3Q7PUP1)
  citrate = D-threo-isocitrate [RHEA:10336]

Sub-pathway: succinyl-CoA from 2-oxoglutarate (dehydrogenase route)
Step 1 of 1: dihydrolipoyllysine-residue succinyltransferase (EC 2.3.1.61). Genes: DLST (A0A3Q7QB54)
  N(6)-[(R)-dihydrolipoyl]-L-lysyl-[protein] + succinyl-CoA = N(6)-[(R)-S(8)-succinyldihydrolipoyl]-L-lysyl-[protein] + CoA [RHEA:15213]

Sub-pathway: succinate from succinyl-CoA (ligase route)
Step 1 of 1: succinate--CoA ligase (ADP-forming) (EC 6.2.1.5). Genes: SUCLA2 (A0A3Q7PA38)
  succinate + ATP + CoA = succinyl-CoA + ADP + phosphate [RHEA:17661]
Step 1 of 1: succinate--CoA ligase (ADP-forming) (EC 6.2.1.5); succinate--CoA ligase (GDP-forming) (EC 6.2.1.4). Genes: LOC112817961 (A0A3Q7NHH1), SUCLG1 (A0A3Q7NR17)
  succinate + ATP + CoA = succinyl-CoA + ADP + phosphate [RHEA:17661]
  GTP + succinate + CoA = succinyl-CoA + GDP + phosphate [RHEA:22120]
Step 1 of 1: succinate--CoA ligase (GDP-forming) (EC 6.2.1.4). Genes: SUCLG2 (A0A3Q7Q4Q3)
  GTP + succinate + CoA = succinyl-CoA + GDP + phosphate [RHEA:22120]

Sub-pathway: fumarate from succinate (eukaryal route)
Step 1 of 1: succinate dehydrogenase (EC 1.3.5.1). Genes: SDHB (A0A3Q7MUN9)
  a quinone + succinate = fumarate + a quinol [RHEA:40523]
  (R)-malate + a quinone = enol-oxaloacetate + a quinol [RHEA:79827]
  (S)-malate + a quinone = enol-oxaloacetate + a quinol [RHEA:79831]
Step 1 of 1: succinate dehydrogenase (EC 1.3.5.1). Genes: SDHA (A0A3Q7Q4W6)
  a quinone + succinate = fumarate + a quinol [RHEA:40523]
  (R)-malate + a quinone = enol-oxaloacetate + a quinol [RHEA:79827]
  (S)-malate + a quinone = enol-oxaloacetate + a quinol [RHEA:79831]
  a ubiquinone + succinate = a ubiquinol + fumarate [RHEA:13713]
Step 1 of 1: succinate dehydrogenase (EC 1.3.5.1). Genes: SDHA (A0A3Q7NNS0)
  a quinone + succinate = fumarate + a quinol [RHEA:40523]
  (S)-malate + a quinone = enol-oxaloacetate + a quinol [RHEA:79831]
  (R)-malate + a quinone = enol-oxaloacetate + a quinol [RHEA:79827]
  a ubiquinone + succinate = a ubiquinol + fumarate [RHEA:13713]

Sub-pathway: (S)-malate from fumarate
Step 1 of 1: fumarate hydratase (EC 4.2.1.2). Genes: FH (A0A3Q7PIY8)
  (S)-malate = fumarate + H2O [RHEA:12460]

Pathway: tricarboxylic acid cycle (carbohydrate metabolism) in Callorhinus ursinus.
